Molybdopterin biosynthesis in Haloferax mediterranei ATCC 33500

Class: Cofactor biosynthesis. Proteins placed by automatic annotation (unreviewed entries).

Member: GTP 3',8-cyclase (EC 4.1.99.22). Genes: moaA (C439_15785, I3R8B5)
  GTP + AH2 + S-adenosyl-L-methionine = (8S)-3',8-cyclo-7,8-dihydroguanosine 5'-triphosphate + 5'-deoxyadenosine + L-methionine + A + H(+) [RHEA:49576]
Member: cyclic pyranopterin monophosphate synthase (EC 4.6.1.17). Genes: moaC (C439_03353, I3R4H6)
  (8S)-3',8-cyclo-7,8-dihydroguanosine 5'-triphosphate = cyclic pyranopterin phosphate + diphosphate [RHEA:49580]
Other members. Genes: C439_13379 (I3R6Z1), C439_13384 (I3R6Z2)
